Trehalose biosynthesis in Neomoorella humiferrea

Class: Glycan biosynthesis. Proteins placed by automatic annotation (unreviewed entries).

Member: trehalose-phosphatase (EC 3.1.3.12). Genes: otsB (MOHU_07020, A0A2T0AVP0)
  alpha,alpha-trehalose 6-phosphate + H2O = alpha,alpha-trehalose + phosphate [RHEA:23420]
Other members. Genes: treZ (MOHU_12120, A0A2T0ASU8)
